Gut microbiome atlas model msp_0533: Lysine degradation
Organism: unclassified Roseburia (metagenomic species pangenome msp_0533)
3 reactions.
The model file names no subsystems; reactions are grouped by the subsystem or pathway that their identifiers have in BiGG, VMH, KEGG or MetaCyc, so a group may be only a fragment of its pathway.

reaction | equation | compartment | EC | gene rule | PMID
L-Lysine carboxy-lyase | L-Lysine + H+ -> CO2 + Cadaverine | cytosol | 4.1.1.18 | - | -
5,10-Methylenetetrahydrofolate:glycine hydroxymethyltransferase | Glycine + 4-Trimethylammoniobutanal <-> 3-Hydroxy-N6,N6,N6-trimethyl-L-lysine | cytosol | 2.1.2.1, 4.1.2.- | - | -
D-Lysine:2-oxocarboxylate aminotransferase | D-Lysine + 2-Oxo acid <-> H+ + 2-Oxo-6-aminocaproate + D-Amino acid | cytosol | 2.6.1.21 | - | -